Organism: Alkalitalea saponilacus SCBZ-SP2, genome GCF_002201795.1 (Bacteroidota); 8 of 12 orthologous groups of one pathway present.

- AtpA, FoF1-type ATP synthase, alpha subunit (COG0056; EC 7.1.2.2): CDL62_RS07560 (WP_079557090.1, 530 aa)
- AtpD, FoF1-type ATP synthase, beta subunit (COG0055; EC 7.1.2.2): CDL62_RS07665 (WP_079557070.1, 504 aa)
- AtpG, FoF1-type ATP synthase, gamma subunit (COG0224; EC 7.1.2.2): CDL62_RS07555 (WP_079557091.1, 293 aa)
- AtpH, FoF1-type ATP synthase, delta subunit (COG0712; EC 7.1.2.2): CDL62_RS07565 (WP_079557089.1, 184 aa)
- AtpC, FoF1-type ATP synthase, epsilon subunit (COG0355; EC 7.1.2.2): CDL62_RS07660 (WP_079557071.1, 90 aa)
- AtpB, FoF1-type ATP synthase, membrane subunit a (COG0356; EC 7.1.2.2): CDL62_RS07580 (WP_079557086.1, 358 aa)
- AtpF, FoF1-type ATP synthase, membrane subunit b or b' (COG0711; EC 7.1.2.2): CDL62_RS07570 (WP_079557088.1, 164 aa)
- AtpE, FoF1-type ATP synthase, membrane subunit c/Archaeal/vacuolar-type H+-ATPase, subunit K (COG0636; EC 7.1.2.2): CDL62_RS07575 (WP_079557087.1, 68 aa)
Not found in this genome: AtpI (COG3312), AtpZ (COG5336), Atp1 (COG5756), AtpR (COG5757)

Pathway or system: FoF1-type ATP synthase.
